LOC103839375 targets
Brassica rapa, PlantRegMap

Product: basic leucine zipper 43
Method: promoter motif matches that lie in conserved elements or pass the FunTFBS conservation filter

Targets with a functional binding site (FunTFBS) (436):
LOC103827664, LOC103827697, LOC103827784, LOC103827950, LOC103828107, LOC103828156, LOC103828178, LOC103828206, LOC103828276, LOC103828495, LOC103828574, LOC103828628, LOC103828734, LOC103829077, LOC103829303, LOC103829347, LOC103829349, LOC103829584, LOC103829662, LOC103829734, LOC103829908, LOC103830036, LOC103830157, LOC103830341, LOC103830389,
LOC103830781, LOC103830925, LOC103830979, LOC103831222, LOC103831454, LOC103831647, LOC103831648, LOC103831761, LOC103831784, LOC103831892, LOC103831895, LOC103831946, LOC103832056, LOC103832119, LOC103832143, LOC103832194, LOC103832382, LOC103832477, LOC103832566, LOC103832680, LOC103833139, LOC103833199, LOC103833443, LOC103833701, LOC103833816,
LOC103833869, LOC103833932, LOC103833991, LOC103834269, LOC103834293, LOC103834373, LOC103834447, LOC103834563, LOC103834812, LOC103834839, LOC103834933, LOC103834986, LOC103835281, LOC103835409, LOC103835410, LOC103835483, LOC103835663, LOC103835743, LOC103835858, LOC103836099, LOC103836200, LOC103836203, LOC103836256, LOC103836348, LOC103836415,
LOC103836526, LOC103836570, LOC103836575, LOC103836707, LOC103836718, LOC103836719, LOC103836866, LOC103836873, LOC103837062, LOC103837227, LOC103837378, LOC103837463, LOC103837563, LOC103837564, LOC103837671, LOC103837672, LOC103837819, LOC103838167, LOC103838246, LOC103838585, LOC103838898, LOC103839156, LOC103839200, LOC103839269, LOC103839514,
LOC103839521, LOC103839997, LOC103840186, LOC103840252, LOC103840383, LOC103840410, LOC103840511, LOC103840606, LOC103841002, LOC103841134, LOC103841393, LOC103841452, LOC103841526, LOC103841582, LOC103841584, LOC103841690, LOC103841762, LOC103841928, LOC103842093, LOC103842095, LOC103842108, LOC103842128, LOC103842187, LOC103842245, LOC103842317,
LOC103842360, LOC103842401, LOC103842404, LOC103842405, LOC103842481, LOC103842484, LOC103842494, LOC103842561, LOC103842673, LOC103842862, LOC103842877, LOC103843017, LOC103843217, LOC103843219, LOC103843355, LOC103843363, LOC103843432, LOC103843434, LOC103843706, LOC103844067, LOC103844120, LOC103844188, LOC103844250, LOC103844351, LOC103844505,
LOC103844524, LOC103844536, LOC103844776, LOC103844824, LOC103844997, LOC103845017, LOC103845056, LOC103845249, LOC103845412, LOC103845413, LOC103845423, LOC103845424, LOC103845582, LOC103845706, LOC103845708, LOC103845911, LOC103846048, LOC103846087, LOC103846538, LOC103846604, LOC103846697, LOC103846793, LOC103846800, LOC103846801, LOC103846816,
LOC103846817, LOC103846878, LOC103847160, LOC103847293, LOC103847328, LOC103847345, LOC103847347, LOC103847417, LOC103847432, LOC103847462, LOC103847464, LOC103847478, LOC103847483, LOC103847543, LOC103847650, LOC103847726, LOC103847934, LOC103848737, LOC103848738, LOC103848751, LOC103849168, LOC103849563, LOC103849758, LOC103850147, LOC103850169,
LOC103850171, LOC103850206, LOC103850248, LOC103850291, LOC103850524, LOC103850526, LOC103850579, LOC103850583, LOC103850865, LOC103850985, LOC103851008, LOC103851032, LOC103851059, LOC103851094, LOC103851432, LOC103851554, LOC103851555, LOC103851868, LOC103851929, LOC103852039, LOC103852063, LOC103852637, LOC103852824, LOC103852972, LOC103853033,
LOC103853175, LOC103853179, LOC103853547, LOC103853792, LOC103853915, LOC103853935, LOC103854030, LOC103854112, LOC103854221, LOC103854241, LOC103854859, LOC103855006, LOC103855183, LOC103855275, LOC103855359, LOC103855455, LOC103855458, LOC103855466, LOC103855483, LOC103855661, LOC103855699, LOC103855915, LOC103855997, LOC103856001, LOC103856089,
LOC103856091, LOC103856134, LOC103856347, LOC103856353, LOC103856402, LOC103856403, LOC103856450, LOC103856489, LOC103856502, LOC103856529, LOC103856534, LOC103856969, LOC103856978, LOC103857105, LOC103857175, LOC103857195, LOC103857349, LOC103857402, LOC103857450, LOC103857547, LOC103857679, LOC103857686, LOC103857781, LOC103857850, LOC103857917,
LOC103857969, LOC103858017, LOC103858253, LOC103858257, LOC103858669, LOC103858745, LOC103858746, LOC103858823, LOC103858829, LOC103859185, LOC103859186, LOC103859440, LOC103859441, LOC103859624, LOC103859987, LOC103860242, LOC103860271, LOC103860313, LOC103860327, LOC103860430, LOC103860435, LOC103860589, LOC103860735, LOC103860788, LOC103860878,
LOC103860920, LOC103861077, LOC103861343, LOC103861513, LOC103861573, LOC103861574, LOC103861578, LOC103861694, LOC103861859, LOC103861876, LOC103862044, LOC103862120, LOC103862122, LOC103862123, LOC103862280, LOC103862294, LOC103862311, LOC103862364, LOC103862498, LOC103862711, LOC103862822, LOC103863005, LOC103863007, LOC103863255, LOC103863361,
LOC103863505, LOC103863666, LOC103863776, LOC103864016, LOC103864039, LOC103864052, LOC103864111, LOC103864311, LOC103864426, LOC103864484, LOC103864494, LOC103864666, LOC103864731, LOC103865249, LOC103865320, LOC103865490, LOC103865500, LOC103865518, LOC103865530, LOC103865665, LOC103865758, LOC103865793, LOC103865870, LOC103865933, LOC103865978,
LOC103866052, LOC103866115, LOC103866122, LOC103866189, LOC103866199, LOC103866377, LOC103866403, LOC103866432, LOC103866482, LOC103866484, LOC103866667, LOC103866916, LOC103866995, LOC103867112, LOC103867379, LOC103867525, LOC103867551, LOC103867553, LOC103867595, LOC103867664, LOC103867665, LOC103867989, LOC103868019, LOC103868036, LOC103868065,
LOC103868122, LOC103868179, LOC103868299, LOC103868303, LOC103868317, LOC103868323, LOC103868901, LOC103868902, LOC103868940, LOC103869513, LOC103869964, LOC103869994, LOC103870106, LOC103870120, LOC103870185, LOC103870332, LOC103870442, LOC103870443, LOC103870527, LOC103870792, LOC103870793, LOC103871027, LOC103871037, LOC103871074, LOC103871347,
LOC103871526, LOC103871527, LOC103871531, LOC103871649, LOC103871787, LOC103871821, LOC103871913, LOC103872329, LOC103872419, LOC103872532, LOC103872597, LOC103872729, LOC103872857, LOC103873236, LOC103873237, LOC103873468, LOC103873496, LOC103873741, LOC103873836, LOC103873874, LOC103873993, LOC103874012, LOC103874106, LOC103874198, LOC103874286,
LOC103874318, LOC103874413, LOC103874499, LOC103874677, LOC103875054, LOC103875110, LOC103875112, LOC103875263, TRNAD-GUC, TRNAK-CUU, TRNAN-GUU

Targets with a motif in a conserved element (586):
LOC103249154, LOC103249166, LOC103827504, LOC103827568, LOC103827616, LOC103827636, LOC103827639, LOC103827782, LOC103827810, LOC103827954, LOC103828008, LOC103828118, LOC103828122, LOC103828273, LOC103828388, LOC103828421, LOC103828669, LOC103828679, LOC103828782, LOC103829132, LOC103829197, LOC103829201, LOC103829272, LOC103829277, LOC103829311,
LOC103829505, LOC103829516, LOC103829558, LOC103829661, LOC103829945, LOC103829980, LOC103829982, LOC103830124, LOC103830172, LOC103830321, LOC103830395, LOC103830398, LOC103830433, LOC103830479, LOC103830560, LOC103830821, LOC103830907, LOC103831150, LOC103831192, LOC103831242, LOC103831244, LOC103831257, LOC103831284, LOC103831324, LOC103831426,
LOC103831429, LOC103831463, LOC103831524, LOC103831561, LOC103831596, LOC103831710, LOC103831716, LOC103831793, LOC103831796, LOC103831866, LOC103831872, LOC103831934, LOC103832111, LOC103832142, LOC103832227, LOC103832314, LOC103832375, LOC103832409, LOC103832432, LOC103832480, LOC103832481, LOC103832491, LOC103832547, LOC103832556, LOC103832557,
LOC103832560, LOC103832568, LOC103832583, LOC103832919, LOC103833004, LOC103833019, LOC103833194, LOC103833319, LOC103833512, LOC103833703, LOC103833989, LOC103834109, LOC103834191, LOC103834192, LOC103834400, LOC103834437, LOC103834481, LOC103834483, LOC103834532, LOC103834693, LOC103834702, LOC103835035, LOC103835101, LOC103835139, LOC103835140,
LOC103835144, LOC103835488, LOC103835672, LOC103835673, LOC103835724, LOC103835781, LOC103835783, LOC103835896, LOC103835988, LOC103835990, LOC103836010, LOC103836140, LOC103836316, LOC103836322, LOC103836328, LOC103836402, LOC103836414, LOC103836470, LOC103836471, LOC103836478, LOC103836907, LOC103836910, LOC103836968, LOC103837001, LOC103837069,
LOC103837159, LOC103837226, LOC103837297, LOC103837334, LOC103837509, LOC103837511, LOC103837531, LOC103837613, LOC103837645, LOC103837717, LOC103837817, LOC103837827, LOC103837881, LOC103837892, LOC103837918, LOC103838006, LOC103838149, LOC103838642, LOC103838691, LOC103838863, LOC103838910, LOC103839193, LOC103839246, LOC103839399, LOC103839415,
LOC103839509, LOC103839513, LOC103839604, LOC103839644, LOC103839739, LOC103839821, LOC103839936, LOC103840192, LOC103840220, LOC103840374, LOC103840496, LOC103840558, LOC103840624, LOC103840643, LOC103840644, LOC103840650, LOC103840758, LOC103840782, LOC103840814, LOC103840934, LOC103840993, LOC103841232, LOC103841289, LOC103841477, LOC103841537,
LOC103841544, LOC103841694, LOC103841707, LOC103841827, LOC103841949, LOC103841980, LOC103842132, LOC103842133, LOC103842166, LOC103842184, LOC103842297, LOC103842325, LOC103842361, LOC103842367, LOC103842426, LOC103842587, LOC103842785, LOC103842882, LOC103843035, LOC103843119, LOC103843184, LOC103843348, LOC103843400, LOC103843433, LOC103843457,
LOC103843499, LOC103843580, LOC103843697, LOC103843700, LOC103843791, LOC103843980, LOC103844017, LOC103844041, LOC103844098, LOC103844113, LOC103844176, LOC103844386, LOC103844503, LOC103844573, LOC103844673, LOC103844757, LOC103844930, LOC103844939, LOC103845010, LOC103845117, LOC103845244, LOC103845272, LOC103845296, LOC103845395, LOC103845415,
LOC103845416, LOC103845418, LOC103845456, LOC103845511, LOC103845536, LOC103845558, LOC103845593, LOC103845594, LOC103845602, LOC103845758, LOC103845815, LOC103845835, LOC103845908, LOC103845931, LOC103845958, LOC103846050, LOC103846131, LOC103846239, LOC103846255, LOC103846348, LOC103846349, LOC103846433, LOC103846463, LOC103846598, LOC103846617,
LOC103846774, LOC103846776, LOC103846799, LOC103847001, LOC103847171, LOC103847177, LOC103847210, LOC103847233, LOC103847234, LOC103847407, LOC103847413, LOC103847414, LOC103847420, LOC103847424, LOC103847470, LOC103847528, LOC103847531, LOC103847564, LOC103847578, LOC103847648, LOC103847692, LOC103847714, LOC103847982, LOC103847985, LOC103848020,
LOC103848030, LOC103848909, LOC103848917, LOC103849146, LOC103849333, LOC103849344, LOC103849504, LOC103849554, LOC103849638, LOC103849881, LOC103850061, LOC103850138, LOC103850308, LOC103850461, LOC103850725, LOC103850776, LOC103850834, LOC103850889, LOC103850960, LOC103850974, LOC103850981, LOC103850987, LOC103851005, LOC103851098, LOC103851121,
LOC103851149, LOC103851410, LOC103851412, LOC103851538, LOC103851657, LOC103851660, LOC103851742, LOC103851886, LOC103851941, LOC103851966, LOC103852152, LOC103852537, LOC103852548, LOC103852564, LOC103852669, LOC103852896, LOC103852921, LOC103852978, LOC103852999, LOC103853029, LOC103853046, LOC103853241, LOC103853407, LOC103853494, LOC103853631,
LOC103853688, LOC103853905, LOC103853978, LOC103854145, LOC103854220, LOC103854259, LOC103854565, LOC103854619, LOC103854961, LOC103854974, LOC103855212, LOC103855224, LOC103855255, LOC103855290, LOC103855394, LOC103855569, LOC103855696, LOC103855704, LOC103855718, LOC103855798, LOC103855894, LOC103855911, LOC103855917, LOC103855999, LOC103856075,
LOC103856121, LOC103856184, LOC103856296, LOC103856304, LOC103856311, LOC103856320, LOC103856487, LOC103856593, LOC103856609, LOC103856670, LOC103856897, LOC103857200, LOC103857201, LOC103857253, LOC103857399, LOC103857441, LOC103857447, LOC103857478, LOC103857479, LOC103857525, LOC103857668, LOC103857669, LOC103857670, LOC103857734, LOC103857741,
LOC103857787, LOC103857966, LOC103858112, LOC103858198, LOC103858534, LOC103858561, LOC103858614, LOC103858703, LOC103858723, LOC103858730, LOC103858917, LOC103858928, LOC103858956, LOC103858967, LOC103859108, LOC103859136, LOC103859175, LOC103859214, LOC103859238, LOC103859252, LOC103859414, LOC103859421, LOC103859608, LOC103859690, LOC103859890,
LOC103859900, LOC103860019, LOC103860317, LOC103860318, LOC103860382, LOC103860662, LOC103860678, LOC103860725, LOC103860860, LOC103860948, LOC103860950, LOC103861050, LOC103861057, LOC103861081, LOC103861224, LOC103861332, LOC103861419, LOC103861422, LOC103861631, LOC103861749, LOC103861819, LOC103862082, LOC103862267, LOC103862295, LOC103862431,
LOC103862440, LOC103862470, LOC103862738, LOC103862846, LOC103862857, LOC103862871, LOC103862882, LOC103862979, LOC103863020, LOC103863086, LOC103863107, LOC103863108, LOC103863109, LOC103863212, LOC103863228, LOC103863232, LOC103863278, LOC103863279, LOC103863356, LOC103863386, LOC103863507, LOC103863508, LOC103863606, LOC103863875, LOC103863895,
LOC103863951, LOC103864050, LOC103864242, LOC103864321, LOC103864361, LOC103864466, LOC103864587, LOC103864860, LOC103864913, LOC103865004, LOC103865162, LOC103865232, LOC103865291, LOC103865437, LOC103865461, LOC103865519, LOC103865584, LOC103865588, LOC103865589, LOC103865618, LOC103865722, LOC103865723, LOC103865786, LOC103865790, LOC103865812,
LOC103865864, LOC103866024, LOC103866237, LOC103866241, LOC103866306, LOC103866309, LOC103866351, LOC103866366, LOC103866370, LOC103866429, LOC103866536, LOC103866577, LOC103866978, LOC103867038, LOC103867039, LOC103867174, LOC103867297, LOC103867299, LOC103867344, LOC103867390, LOC103867471, LOC103867599, LOC103867653, LOC103868004, LOC103868028,
LOC103868029, LOC103868043, LOC103868115, LOC103868169, LOC103868325, LOC103868386, LOC103868435, LOC103868469, LOC103868586, LOC103868666, LOC103868679, LOC103868816, LOC103869073, LOC103869337, LOC103869463, LOC103869509, LOC103869530, LOC103869552, LOC103869653, LOC103869731, LOC103869852, LOC103869892, LOC103869902, LOC103869911, LOC103869957,
LOC103870060, LOC103870088, LOC103870134, LOC103870252, LOC103870253, LOC103870274, LOC103870301, LOC103870574, LOC103870611, LOC103870623, LOC103870970, LOC103871129, LOC103871131, LOC103871202, LOC103871216, LOC103871507, LOC103871511, LOC103871513, LOC103871628, LOC103871843, LOC103871906, LOC103871979, LOC103872051, LOC103872295, LOC103872462,
LOC103872529, LOC103872601, LOC103872661, LOC103872809, LOC103872819, LOC103872820, LOC103872830, LOC103873085, LOC103873153, LOC103873576, LOC103873624, LOC103873743, LOC103873821, LOC103873899, LOC103873937, LOC103873938, LOC103873956, LOC103873957, LOC103873959, LOC103874084, LOC103874158, LOC103874351, LOC103874688, LOC103875098, LOC103875194,
LOC103875237, LOC103875238, LOC103875259, LOC103875260, MIR172A, MIR5725, TRNAA-CGC, TRNAF-GAA, TRNAG-GCC, TRNAS-UGA, TRNAY-GUA
